Organism: Sodiomyces alkalinus F11. Proteins placed by automatic annotation (unreviewed entries).

Sub-pathway: N-acetyl-alpha-D-glucosamine 1-phosphate from alpha-D-glucosamine 6-phosphate (route I)
Step 1 of 2: glucosamine-phosphate N-acetyltransferase (EC 2.3.1.4). Genes: SODALDRAFT_282307 (A0A3N2PPH0), SODALDRAFT_271177 (A0A3N2Q4X8)
  D-glucosamine 6-phosphate + acetyl-CoA = N-acetyl-D-glucosamine 6-phosphate + CoA + H(+) [RHEA:10292]
Step 2 of 2: phosphoacetylglucosamine mutase (EC 5.4.2.3). Genes: SODALDRAFT_343793 (A0A3N2PZ98)
  N-acetyl-alpha-D-glucosamine 1-phosphate = N-acetyl-D-glucosamine 6-phosphate [RHEA:23804]

Sub-pathway: alpha-D-glucosamine 6-phosphate from D-fructose 6-phosphate
Step 1 of 1: glutamine--fructose-6-phosphate transaminase (isomerizing) (EC 2.6.1.16). Genes: SODALDRAFT_334364 (A0A3N2PS38)
  D-fructose 6-phosphate + L-glutamine = D-glucosamine 6-phosphate + L-glutamate [RHEA:13237]

Pathway: UDP-N-acetyl-alpha-D-glucosamine biosynthesis (nucleotide-sugar biosynthesis) in Sodiomyces alkalinus F11.
